Growth in Aspergillus oryzae
Subsystem of pAo_RIB40 (panAsp-GEM), a genome-scale metabolic model of Aspergillus oryzae. It holds 1 reaction.

Boundary reactions, cytoplasm, leaves the system: biomass.